Organism: Capsicum annuum
Source: MapMan bin assignment (PLAZA 5.0)

Genes assigned to this bin (2):
- CAN.G1418.4
- CAN.G874.6

MapMan bin: Chromatin organisation > nucleosome remodeling > ISWI chromatin remodeling complexes > ISWI-CRA complex > component FHA
Identifier: 12.4.2.3.3
Parent bin: Chromatin organisation > nucleosome remodeling > ISWI chromatin remodeling complexes > ISWI-CRA complex
